Aromatic Compounds Degradation, B Ketoadipate pathway in Roseomonas stagni DSM 19981
Subsystem of EMBL GEMs Roseomonas stagni DSM 19981, a genome-scale metabolic model of Roseomonas stagni DSM 19981. It holds 22 reactions and 21 genes.
The model file names no subsystems; reactions are grouped by the subsystem or pathway that their identifiers have in BiGG, VMH, KEGG or MetaCyc, so a group may be only a fragment of its pathway.

reaction | equation | compartment | EC | gene rule | PMID
4-Coumarate:Coa Ligase (AMP-Forming) | ATP + Coenzyme A + Trans 4 Hydroxycinnamate => AMP + Diphosphate + P coumaroyl CoA C30H38N7O18P3S1 | cytosol | 6.2.1.12 | WP_092958782.1 | -
Enoyl CoA hydratasealdolase | H2O + P coumaroyl CoA C30H38N7O18P3S1 => Acetyl-CoA + 4-Hydroxybenzaldehyde | cytosol | - | - | -
4 hydroxybenzoate NADPHoxygen oxidoreductase  3 hydroxylating | 4-Hydroxybenzoate + H+ + Nicotinamide adenine dinucleotide phosphate - reduced + O2 => H2O + Nicotinamide adenine dinucleotide phosphate + 3,4-Dihydroxybenzoate | cytosol | 1.14.13.33 | WP_092961826.1 | -
Protocatechuate 3 4 dioxygenase | O2 + 3,4-Dihydroxybenzoate => 2 H+ + Cis,cis-Butadiene-1,2,4-tricarboxylate | cytosol | 1.13.11.3 | WP_092961286.1 and WP_092961287.1 | -
MUCCY kt | H+ + Cis,cis-Butadiene-1,2,4-tricarboxylate => 4-Carboxymuconolactone | cytosol | 5.5.1.2 | WP_092957697.1 | -
Benzoate 1,2-dioxygenase | H+ + Nicotinamide adenine dinucleotide - reduced + O2 + Benzoate => Nicotinamide adenine dinucleotide + Cis-1,2-Dihydroxycyclohexa-3,5-diene-1-carboxylate | cytosol | 1.14.12.10 | (WP_092963317.1 and WP_092963342.1) or (WP_092963317.1 and WP_092963318.1 and WP_092963342.1) | -
1,2-dihydrodihydroxybenzoate dehydrogenase | Nicotinamide adenine dinucleotide + Cis-1,2-Dihydroxycyclohexa-3,5-diene-1-carboxylate => CO2 + Nicotinamide adenine dinucleotide - reduced + Catechol | cytosol | 1.3.1.25 | WP_092963316.1 | -
Catechol 1,2-dioxygenase; | O2 + Catechol => 2 H+ + Cis,cis-Muconate | cytosol | 1.13.11.1 | WP_092963315.1 | -
Muconate cycloisomerase | H+ + Cis,cis-Muconate <=> Mucolactone | cytosol | 5.5.1.1 | WP_092963314.1 | -
Mucolactone isomerase | Mucolactone <=> 5-Oxo-4,5-dihydrofuran-2-acetate | cytosol | 5.3.3.4 | WP_092963313.1 | -
3-oxoadipate enol-lactone hydrolase | H2O + 5-Oxo-4,5-dihydrofuran-2-acetate => H+ + 3-Oxoadipate | cytosol | 3.1.1.24 | WP_092963234.1 or WP_092963307.1 | -
3-oxoadipate CoA-transferase | Succinyl-CoA + 3-Oxoadipate => 3-Oxoadipyl-CoA + Succinate | cytosol | 2.8.3.6 | WP_092954737.1 and WP_092954740.1 | -
Feruloyl coenzyme A synthetase  AMP forming | ATP + Coenzyme A + 3,4-Dihydroxy-trans-cinnamate => AMP + Diphosphate + Caffeoyl-CoA | cytosol | 6.2.1.12 | WP_092958782.1 | -
Enoyl CoA hydratasealdolase | H2O + Caffeoyl-CoA => Acetyl-CoA + 3,4-dihydroxybenzaldehyde | cytosol | - | - | -
VNDH 3 | H2O + Nicotinamide adenine dinucleotide + 3,4-dihydroxybenzaldehyde => 2 H+ + Nicotinamide adenine dinucleotide - reduced + 3,4-Dihydroxybenzoate | cytosol | - | WP_092962707.1 | -
Coniferyl alcohol dehydrogenase | Nicotinamide adenine dinucleotide + Coniferol => H+ + Nicotinamide adenine dinucleotide - reduced + Coniferyl aldehyde | cytosol | - | - | -
Coniferyl aldehyde dehydrogenase | H2O + Nicotinamide adenine dinucleotide + Coniferyl aldehyde => 2 H+ + Nicotinamide adenine dinucleotide - reduced + Ferulate | cytosol | 1.2.1.68 | WP_092961583.1 | -
Feruloyl coenzyme A synthetase  AMP forming | ATP + Coenzyme A + Ferulate => AMP + Diphosphate + Feruloyl-CoA | cytosol | 6.2.1.34 | WP_092958782.1 | -
Enoyl coa hydratasealdolase | H2O + Feruloyl-CoA => Acetyl-CoA + Vanillin | cytosol | 4.1.2.41 | - | -
VanillinNAD oxidoreductase | H2O + Nicotinamide adenine dinucleotide + Vanillin => 2 H+ + Nicotinamide adenine dinucleotide - reduced + Vanillate | cytosol | 1.2.1.67 | WP_092962707.1 | -
Vanillateoxygen oxidoreductase  demethylating | H+ + Nicotinamide adenine dinucleotide - reduced + O2 + Vanillate => Formaldehyde + H2O + Nicotinamide adenine dinucleotide + 3,4-Dihydroxybenzoate | cytosol | 1.14.13.82 | WP_092962615.1 and WP_092963621.1 | -
Dehydroshikimate dehydratase | 3-Dehydroshikimate => H2O + 3,4-Dihydroxybenzoate | cytosol | 4.2.1.118 | WP_092958969.1 | -

Genes: WP_092954737.1, WP_092954740.1, WP_092958782.1, WP_092961826.1, WP_092963317.1, WP_092963342.1, WP_092963318.1, WP_092963316.1, WP_092963315.1, WP_092961583.1, WP_092958969.1, WP_092963314.1, WP_092957697.1, WP_092963313.1, WP_092963234.1, WP_092963307.1, WP_092961286.1, WP_092961287.1, WP_092962707.1, WP_092962615.1, WP_092963621.1